Organism: Solanum tuberosum
Source: MapMan bin assignment (PLAZA 5.0)

Genes assigned to this bin (9):
- LOC102589339 (cytochrome b5)
- PGSC0003DMG400001228
- LOC102581306 (cytochrome b5)
- LOC102587925 (cytochrome b5-like)
- LOC102586188 (cytochrome b5)
- LOC102594935 (cytochrome b5-like)
- LOC102598635 (cytochrome b5-like)
- LOC107061245 (cytochrome b5)
- LOC102605483 (cytochrome b5-like)

MapMan bin: Cell wall organisation > cutin and suberin > cuticular lipid formation > alkane-forming pathway > CER1-CER3 alkane-forming complex > electron supply module > electron shuttle hemoprotein (Cyt-b5)
Identifier: 21.9.1.7.1.3.2
Parent bin: Cell wall organisation > cutin and suberin > cuticular lipid formation > alkane-forming pathway > CER1-CER3 alkane-forming complex > electron supply module
